LPS lipid A biosynthesis in Rhizobium giardinii

Class: Bacterial outer membrane biogenesis. Proteins placed by automatic annotation (unreviewed entries).

Member: glucosamine-1-phosphate N-acetyltransferase (EC 2.3.1.157); UDP-N-acetylglucosamine diphosphorylase (EC 2.7.7.23). Genes: glmU (GGD55_001331, A0A7W8X8M2)
  alpha-D-glucosamine 1-phosphate + acetyl-CoA = N-acetyl-alpha-D-glucosamine 1-phosphate + CoA + H(+) [RHEA:13725]
  N-acetyl-alpha-D-glucosamine 1-phosphate + UTP + H(+) = UDP-N-acetyl-alpha-D-glucosamine + diphosphate [RHEA:13509]
Member: UDP-3-O-(3-hydroxymyristoyl)glucosamine N-acyltransferase (EC 2.3.1.191). Genes: lpxD (GGD55_004878, A0A7W8XAY0)
  a UDP-3-O-[(3R)-3-hydroxyacyl]-alpha-D-glucosamine + a (3R)-hydroxyacyl-[ACP] = a UDP-2-N,3-O-bis[(3R)-3-hydroxyacyl]-alpha-D-glucosamine + holo-[ACP] + H(+) [RHEA:53836]
